Valine, leucine and isoleucine degradation in Knoellia sinensis KCTC 19936
Subsystem of EMBL GEMs Knoellia sinensis KCTC 19936, a genome-scale metabolic model of Knoellia sinensis KCTC 19936. It holds 5 reactions and 4 genes.
The model file names no subsystems; reactions are grouped by the subsystem or pathway that their identifiers have in BiGG, VMH, KEGG or MetaCyc, so a group may be only a fragment of its pathway.

- H2O + 2-Methylprop-2-enoyl-CoA => (S)-3-Hydroxyisobutyryl-CoA in the cytosol. 3-hydroxyacyl-CoA dehydratase (3-hydroxyisobutyryl-CoA) (mitochondria) (EC 4.2.1.17), no gene assigned.
- H2O + Trans-2-Methylbut-2-enoyl-CoA <=> (S)-3-Hydroxy-2-methylbutyryl-CoA in the cytosol. 2 Methylprop 2 enoyl CoA  2 Methylbut 2 enoyl CoA (EC 4.2.1.17), encoded by WP_035910923.1 or WP_035916025.1.
- NAD+ + (S)-3-Hydroxy-2-methylbutyryl-CoA <=> H+ + NADH + 2-Methyl-3-acetoacetyl-CoA in the cytosol. 3 hydroxyacyl CoA dehydrogenase  2 Methylacetoacetyl CoA (EC 1.1.1.35), no gene assigned.
- CoA + 2-Methyl-3-acetoacetyl-CoA => Acetyl-CoA + Propanoyl-CoA in the cytosol. 2-Methylacetyl-CoA thiolase (EC 2.3.1.9), encoded by WP_035914144.1 or WP_035917462.1.
- (S)-3-Methyl-2-oxopentanoate + CoA + NAD+ => CO2 + NADH + 2-Methylbutanoyl-CoA in the cytosol. 2-oxoisovalerate dehydrogenase (acylating; 3-methyl-2-oxopentanoate) (EC 1.2.1.25), no gene assigned.